# Cytoskeleton organisation > microfilament network > actin polymerisation > Formin actin filament elongation factor activities > group-I formin

Organism: Solanum tuberosum
Source: MapMan bin assignment (Mercator4 v7, UniTato)

Genes assigned to this bin (18):
Soltu.DM.01G039360, Soltu.DM.02G027760, Soltu.DM.03G005470, Soltu.DM.03G027630, Soltu.DM.05G007060, Soltu.DM.05G018890, Soltu.DM.06G033180, Soltu.DM.07G018190, Soltu.DM.07G025400, Soltu.DM.08G006050, Soltu.DM.09G015150, Soltu.DM.10G001740, Soltu.DM.10G001770, Soltu.DM.10G001820, Soltu.DM.10G001850, Soltu.DM.10G001880, Soltu.DM.12G019570, Soltu.DM.S002420

Identifier: 20.2.2.7.1
Parent bin: Cytoskeleton organisation > microfilament network > actin polymerisation > Formin actin filament elongation factor activities
